Pathway: RNA polymerase - Streptomyces carpaticus SCPM-O-B-9993
KEGG pathway scaf03020
Organism: Streptomyces carpaticus SCPM-O-B-9993 (Prokaryotes > Bacteria > Actinomycetota > Kitasatosporales)
Projected from a reference pathway through KEGG orthologs, so not all of it need apply to this organism.
Only part of this genome's gene assignments is listed here.
Class: Genetic Information Processing > Transcription

Genes:
- rpoB (N0X72_11665): DNA-directed RNA polymerase subunit beta [K03043; EC 2.7.7.6]
- rpoZ (N0X72_02840): DNA-directed RNA polymerase subunit omega [K03060; EC 2.7.7.6]
